# Igfals
Organism: Mus musculus (translated from human by orthology)
Evidence: text mining, prediction, high-throughput screens or automatic expansion of pathway diagrams; not curated as such by hand
Identifier: A0A0R4J0S2

Text-mined or predicted regulation:
- Transcription factors without a cited paper, each regulates transcription of Igfals: Egr1 [PAZAR, DoRothEA confidence D]; Tfap2c [HOCOMOCO, PAZAR, DoRothEA confidence C]